Organism: Mimulus guttatus
Source: PlantRegMap (part 2 of 2)
Method: promoter scan with the factor's binding motif, no further support

Genes with the motif in their promoter, continued:
Migut.K01118, Migut.C01410, Migut.D00881, Migut.E00704, Migut.N01416, Migut.F01848, Migut.D01684, Migut.C00206, Migut.H01090, Migut.D00787, Migut.O00279, Migut.D00861, Migut.N01737, Migut.C00154, Migut.A00535, Migut.C00945, Migut.M00780, Migut.E00466, Migut.B01290, Migut.N01434, Migut.N02454, Migut.F01186, Migut.B00800, Migut.E00858, Migut.C00834,
Migut.H01955, Migut.A00732, Migut.N02310, Migut.M00485, Migut.B01839, Migut.B01110, Migut.L00550, Migut.B00491, Migut.M01922, Migut.F00006, Migut.I00291, Migut.A00696, Migut.N02443, Migut.N02723, Migut.D00871, Migut.B01864, Migut.H01159, Migut.B00313, Migut.F00405, Migut.L01366, Migut.O00333, Migut.F01615, Migut.D01758, Migut.K01150, Migut.B00470,
Migut.F00892, Migut.H01354, Migut.L01634, Migut.E00911, Migut.J01706, Migut.H01774, Migut.O00407, Migut.C00974, Migut.M00550, Migut.B00517, Migut.H02010, Migut.D01168, Migut.G00478, Migut.H00712, Migut.F00756, Migut.L00061, Migut.H01365, Migut.N00458, Migut.B01333, Migut.F01215, Migut.M00750, Migut.L01433, Migut.K01382, Migut.O00912, Migut.N00011,
Migut.F01368, Migut.A00124, Migut.E00511, Migut.N01735, Migut.B00473, Migut.O00100, Migut.H00841, Migut.B01276, Migut.N02630, Migut.L00084, Migut.B00620, Migut.M01687, Migut.M00099, Migut.A00262, Migut.G01112, Migut.M01962, Migut.N00246, Migut.K01444, Migut.N01532, Migut.H02192, Migut.J00822, Migut.A00011, Migut.K01241, Migut.H00393, Migut.L01232,
Migut.E00486, Migut.H00956, Migut.K01005, Migut.D00559, Migut.A01109, Migut.N02288, Migut.B00576, Migut.M01201, Migut.G00426, Migut.N01766, Migut.H02448, Migut.K01179, Migut.O00077, Migut.J01736, Migut.E01399, Migut.F01408, Migut.B00086, Migut.F01459, Migut.O00919, Migut.B00789, Migut.N02366, Migut.F00622, Migut.D01172, Migut.B01279, Migut.O00701,
Migut.M00610, Migut.H01769, Migut.C00204, Migut.M01566, Migut.F00814, Migut.L00468, Migut.J01356, Migut.H01101, Migut.M01221, Migut.J00156, Migut.J00561, Migut.A00099, Migut.D01638, Migut.D02110, Migut.K01500, Migut.E00702, Migut.N02759, Migut.O00169, Migut.N00914, Migut.F01967, Migut.J01703, Migut.D01568, Migut.I00655, Migut.A00960, Migut.E00640,
Migut.H02499, Migut.O00008, Migut.K00809, Migut.O00840, Migut.F02033, Migut.D01001, Migut.F02056, Migut.G00728, Migut.G00893, Migut.J01252, Migut.N00509, Migut.N01769, Migut.G00164, Migut.F00021, Migut.B01916, Migut.K00297, Migut.N02844, Migut.A00339, Migut.N00510, Migut.G00795, Migut.M00060, Migut.E01048, Migut.K00450, Migut.A00831, Migut.G01038,
Migut.J00523, Migut.F00938, Migut.N02287, Migut.K00570, Migut.B00183, Migut.J01852, Migut.F01621, Migut.M01924, Migut.H01174, Migut.G00316, Migut.N00311, Migut.M00197, Migut.J00735, Migut.B01271, Migut.K00306, Migut.H02397, Migut.I00106, Migut.I00392, Migut.O00835, Migut.M00684, Migut.O00196, Migut.J00219, Migut.N00396, Migut.N01835, Migut.M01171,
Migut.G00561, Migut.N02537, Migut.M00047, Migut.C00079, Migut.H01835, Migut.J01075, Migut.M01652, Migut.M01106, Migut.N01633, Migut.G00452, Migut.G01148, Migut.A01189, Migut.D00484, Migut.N01353, Migut.I01177, Migut.I00661, Migut.J00540, Migut.D02547, Migut.N01823, Migut.A00651, Migut.H01153, Migut.F01698, Migut.N02340, Migut.B00898, Migut.M01109,
Migut.F00525, Migut.C01156, Migut.K00638, Migut.O00372, Migut.J00745, Migut.L00391, Migut.N02402, Migut.F00577, Migut.G01223, Migut.F01453, Migut.F00051, Migut.A00878, Migut.E01100, Migut.B01219, Migut.A00420, Migut.F01563, Migut.G00977, Migut.E01342, Migut.O00636, Migut.O00543, Migut.F00935, Migut.N00899, Migut.K01043, Migut.M00678, Migut.E00665,
Migut.L01271, Migut.I01073, Migut.H01561, Migut.O00792, Migut.H00080, Migut.D01946, Migut.F01417, Migut.C01316, Migut.H01286, Migut.M00626, Migut.H00329, Migut.E01681, Migut.A01025, Migut.F00560, Migut.O00680, Migut.K01372, Migut.N01216, Migut.E00163, Migut.C00665, Migut.E00428, Migut.B00763, Migut.I01176, Migut.L01678, Migut.O00780, Migut.D00104,
Migut.B00786, Migut.F00120, Migut.K01492, Migut.D00377, Migut.H00740, Migut.O00611, Migut.C01145, Migut.G00892, Migut.L01869, Migut.F01467, Migut.N00660, Migut.A00484, Migut.M01474, Migut.H01261, Migut.F00374, Migut.D01082, Migut.L01576, Migut.B01763, Migut.A01147, Migut.B01689, Migut.I00081, Migut.M00065, Migut.A00954, Migut.O00791, Migut.E01017,
Migut.A00047, Migut.G00029, Migut.N03239, Migut.O00644, Migut.E01815, Migut.E01087, Migut.B00407, Migut.L01234, Migut.D02180, Migut.C00307, Migut.D00798, Migut.A00601, Migut.D02432, Migut.I00872, Migut.L00291, Migut.M00495, Migut.M01903, Migut.H01011, Migut.F00067, Migut.L01357, Migut.J00184, Migut.O00397, Migut.N02624, Migut.M00609, Migut.J01649,
Migut.H01044, Migut.D00512, Migut.N00707, Migut.G01002, Migut.F00976, Migut.J00147, Migut.F00609, Migut.O00805, Migut.O00538, Migut.O00545, Migut.H00757, Migut.J01467, Migut.N00747, Migut.M00257, Migut.O00609, Migut.L00267, Migut.C01047, Migut.I00786, Migut.M01180, Migut.E00243, Migut.F01505, Migut.M01680, Migut.C01270, Migut.K00814, Migut.H00162,
Migut.H00368, Migut.N00313, Migut.M01378, Migut.N02232, Migut.F01869, Migut.L01622, Migut.D00182, Migut.N01778, Migut.F01555, Migut.L00762, Migut.C00819, Migut.N02569, Migut.I01201, Migut.A00966, Migut.G00936, Migut.A00766, Migut.M00601, Migut.L00219, Migut.F00248, Migut.B00068, Migut.G00154, Migut.C00519, Migut.M00232, Migut.B01923, Migut.H02355,
Migut.G00886, Migut.B00468, Migut.I00065, Migut.H00760, Migut.M00250, Migut.N02349, Migut.M00902, Migut.D02163, Migut.H00131, Migut.J00887, Migut.J01293, Migut.L00741, Migut.M01025, Migut.N01978, Migut.J00414, Migut.F00769, Migut.N00724, Migut.B01466, Migut.I00662, Migut.L00562, Migut.C00636, Migut.B00415, Migut.A00826, Migut.K00098, Migut.N00591,
Migut.E01213, Migut.J00971, Migut.N00942, Migut.E00309, Migut.B00833, Migut.A01217, Migut.B00107, Migut.N01469, Migut.D01681, Migut.A01185, Migut.L00360, Migut.N02400, Migut.B00857, Migut.L01755, Migut.E00302, Migut.N01741, Migut.O00243, Migut.E01619, Migut.G00812, Migut.L01675, Migut.D00366, Migut.K01157, Migut.B01211, Migut.D02541, Migut.H01109,
Migut.N01455, Migut.L00078, Migut.E01738, Migut.A00197, Migut.K00944, Migut.O00023, Migut.L00576, Migut.D01044, Migut.N01688, Migut.G00890, Migut.N00225, Migut.H02126, Migut.N00601, Migut.M01925, Migut.A01079, Migut.F00099, Migut.F01125, Migut.M01673, Migut.F00004, Migut.L00390, Migut.F01894, Migut.F00610, Migut.F00800, Migut.F02137, Migut.N02757,
Migut.I00974, Migut.J01227, Migut.N00033, Migut.M00344, Migut.N02739, Migut.L01554, Migut.K00013, Migut.G00901, Migut.N01568, Migut.G01135, Migut.K00326, Migut.B00963, Migut.I00308, Migut.G01220, Migut.B00641, Migut.G00550, Migut.M01127, Migut.O00794, Migut.F01712, Migut.M01420, Migut.J00961, Migut.J00295, Migut.I00385, Migut.J01522, Migut.E00011,
Migut.N03036, Migut.D01891, Migut.N01801, Migut.B00148, Migut.G00119, Migut.H01303, Migut.B00649, Migut.D01129, Migut.M00848, Migut.N00155, Migut.B01137, Migut.D01890, Migut.F00870, Migut.I00980, Migut.M01259, Migut.K00275, Migut.H02246, Migut.N01095, Migut.B00469, Migut.H02199, Migut.F00022, Migut.B00961, Migut.N01058, Migut.F02076, Migut.D02001,
Migut.N02462, Migut.K00192, Migut.D00815, Migut.G00056, Migut.N02335, Migut.B00108, Migut.A00725, Migut.N00938, Migut.D00784, Migut.K00118, Migut.N00089, Migut.E01449, Migut.E00274, Migut.N02653, Migut.M01746, Migut.M01306, Migut.D02124, Migut.H00370, Migut.M00347, Migut.K00928, Migut.C00801, Migut.G00520, Migut.N01363, Migut.B00124, Migut.I00915,
Migut.L01785, Migut.D01893, Migut.M00329, Migut.N00462, Migut.M00477, Migut.D02150, Migut.N02660, Migut.A00533, Migut.M00489, Migut.K00940, Migut.L00910, Migut.B00306, Migut.F00877, Migut.A00584, Migut.H01969, Migut.M00231, Migut.C01351, Migut.N01958, Migut.H02524, Migut.J01487, Migut.L01715, Migut.D01691, Migut.M01869, Migut.H00108, Migut.C01174,
Migut.D01447, Migut.F01425, Migut.J00881, Migut.N00566, Migut.N01294, Migut.H00912, Migut.M00464, Migut.N02583, Migut.H00224, Migut.N02670, Migut.J01610, Migut.G00644, Migut.K01028, Migut.F01393, Migut.M01177, Migut.G00737, Migut.F00887, Migut.H01709, Migut.B01242, Migut.E00069, Migut.D01667, Migut.G00791, Migut.I01154, Migut.D00096, Migut.J00180,
Migut.N02973, Migut.H00567, Migut.A01006, Migut.N00703, Migut.H00936, Migut.H01341, Migut.C00059, Migut.N01145, Migut.N00712, Migut.J01384, Migut.O00316, Migut.H02262, Migut.D01887, Migut.A00841, Migut.B01755, Migut.D00631, Migut.J00275, Migut.L00086, Migut.A00049, Migut.A00541, Migut.F00413, Migut.J00435, Migut.B01046, Migut.H01113, Migut.N02847,
Migut.B00017, Migut.N00600, Migut.M00717, Migut.I00944, Migut.K00871, Migut.B01650, Migut.J00966, Migut.F00012, Migut.G00975, Migut.O00443, Migut.O00940, Migut.A00161, Migut.I00919, Migut.M00137, Migut.J00934, Migut.H01754, Migut.H00395, Migut.N03071, Migut.H01483, Migut.I01165, Migut.N01928, Migut.J01728, Migut.L00053, Migut.L00644, Migut.D02195,
Migut.M00544, Migut.M01805, Migut.M00542, Migut.F01580, Migut.G00984, Migut.A00233, Migut.O00676, Migut.B00749, Migut.E00081, Migut.L01828, Migut.F01416, Migut.K00920, Migut.D01153, Migut.M00407, Migut.J01246, Migut.K00573, Migut.C00532, Migut.G01116, Migut.N01844, Migut.D00350, Migut.N01484, Migut.E01662, Migut.I00918, Migut.M01599, Migut.B01147,
Migut.D01437, Migut.H01495, Migut.N01048, Migut.H01048, Migut.A00598, Migut.F00885, Migut.J00997, Migut.N01800, Migut.K00728, Migut.H01225, Migut.C00300, Migut.J01733, Migut.B01138, Migut.F02041, Migut.H00888, Migut.E00563, Migut.M01330, Migut.M00749, Migut.F02016, Migut.L00152, Migut.H01843, Migut.B00591, Migut.N01898, Migut.D01305, Migut.C01100,
Migut.B00965, Migut.O00932, Migut.H01967, Migut.B00556, Migut.G01295, Migut.B00940, Migut.D01749, Migut.F00927, Migut.L02053, Migut.I00772, Migut.G00484, Migut.A01130, Migut.B00429, Migut.J01812, Migut.E01536, Migut.C00846, Migut.O00305, Migut.D01988, Migut.H00048, Migut.C00045, Migut.E01356, Migut.H00979, Migut.A00485, Migut.M01669, Migut.B00719,
Migut.J00752, Migut.N00690, Migut.C00908, Migut.E00246, Migut.I00606, Migut.H01360, Migut.F00717, Migut.C01088, Migut.J00989, Migut.B00780, Migut.A01223, Migut.I01051, Migut.M01020, Migut.N01932, Migut.I00871, Migut.A01156, Migut.E00413, Migut.K01479, Migut.H01131, Migut.G00852, Migut.K00592, Migut.I00150, Migut.D00048, Migut.N02862, Migut.K01255,
Migut.J00872, Migut.K01259, Migut.H00562, Migut.B00446, Migut.B00139, Migut.D02556, Migut.G00889, Migut.O00762, Migut.K01153, Migut.A01146, Migut.B00901, Migut.F00391, Migut.F02068, Migut.B01523, Migut.G00872, Migut.N00507, Migut.L00413, Migut.D02279, Migut.N00459, Migut.L01800, Migut.B01651, Migut.K01082, Migut.M01865, Migut.A00810, Migut.M01806,
Migut.F01623, Migut.F00775, Migut.C00586, Migut.I00286, Migut.L01802, Migut.O00656, Migut.M00107, Migut.K00953, Migut.C00205, Migut.D02404, Migut.E00257, Migut.E00573, Migut.F00586, Migut.C00345, Migut.H01789, Migut.D00608, Migut.H01713, Migut.B01047, Migut.E01153, Migut.N03290, Migut.M00519, Migut.E00913, Migut.O00490, Migut.D00141, Migut.B00931,
Migut.H00068, Migut.A01197, Migut.H02373, Migut.J00374, Migut.G00587, Migut.E00047, Migut.G00294, Migut.F00706, Migut.E01555, Migut.H01671, Migut.F01056, Migut.H02228, Migut.N01149, Migut.I00523, Migut.A00051, Migut.F00353, Migut.B01339, Migut.L00208, Migut.N01074, Migut.B01061, Migut.K00342, Migut.F01736, Migut.B00361, Migut.A00283, Migut.N00635,
Migut.F00352, Migut.K00456, Migut.J01299, Migut.N02239, Migut.L00945, Migut.N02646, Migut.B01105, Migut.L00875, Migut.M01775, Migut.A00658, Migut.O00778, Migut.N01693, Migut.N02286, Migut.O00671, Migut.N01151, Migut.D00365, Migut.G00876, Migut.N00733, Migut.B01582, Migut.J01704, Migut.N00352, Migut.A00227, Migut.L01652, Migut.N03141, Migut.M00515,
Migut.A01231, Migut.A00415, Migut.N01497, Migut.O00228, Migut.H01157, Migut.N00135, Migut.C00876, Migut.F01968, Migut.H00469, Migut.K00806, Migut.F00718, Migut.H02202, Migut.C00675, Migut.G00044, Migut.A00131, Migut.B00925, Migut.F00347, Migut.C01173, Migut.D01445, Migut.L00296, Migut.E01283, Migut.L01535, Migut.G00032, Migut.O00711, Migut.E01542,
Migut.D01926, Migut.I00648, Migut.E01739, Migut.G00895, Migut.L00506, Migut.J01493, Migut.M01072, Migut.H00645, Migut.J01459, Migut.H01061, Migut.N01351, Migut.J00612, Migut.L01732, Migut.G00978, Migut.L00674, Migut.C00759, Migut.C00809, Migut.J01162, Migut.D01952, Migut.L01334, Migut.L01560, Migut.O00273, Migut.A01090, Migut.H01162, Migut.A00117,
Migut.A01087, Migut.A00652, Migut.M00817, Migut.J01488, Migut.H01767, Migut.E00079, Migut.K01084, Migut.N01668, Migut.I00300, Migut.I00459, Migut.M01126, Migut.B00935, Migut.F01590, Migut.H02357, Migut.H02528, Migut.H00171, Migut.E00125, Migut.H01244, Migut.N03118, Migut.J00546, Migut.F01399, Migut.B00906, Migut.A01238, Migut.N02165, Migut.N00370,
Migut.B00529, Migut.J00760, Migut.K00970, Migut.H02134, Migut.C00695, Migut.B01488, Migut.I00502, Migut.K00358, Migut.C00853, Migut.N01931, Migut.N00356, Migut.H01260, Migut.B01081, Migut.G01286, Migut.J01753, Migut.J01811, Migut.I00564, Migut.D00576, Migut.I01164, Migut.G00815, Migut.L00194, Migut.I00479, Migut.N02686, Migut.M00417, Migut.E01779,
Migut.N02060, Migut.I00032, Migut.N03229, Migut.L01141, Migut.C01228, Migut.M01242, Migut.A01235, Migut.L01008, Migut.D01263, Migut.M00946, Migut.F00270, Migut.K00862, Migut.H02518, Migut.L01005, Migut.J01295, Migut.L00295, Migut.E00635, Migut.L00641, Migut.C00743, Migut.J00274, Migut.N01424, Migut.G00490, Migut.D01028, Migut.L00057, Migut.C00406,
Migut.N02851, Migut.B01819, Migut.I00525, Migut.L01774, Migut.A00861, Migut.D02365, Migut.L00703, Migut.K01126, Migut.I00553, Migut.M01701, Migut.N01106, Migut.B01334, Migut.D01826, Migut.K01088, Migut.M00958, Migut.B01533, Migut.H01597, Migut.M00238, Migut.N01242, Migut.J01006, Migut.H00266, Migut.B00504, Migut.B00552, Migut.B00207, Migut.N02425,
Migut.D01897, Migut.F00501, Migut.A01184, Migut.G00611, Migut.L00922, Migut.F00715, Migut.A01193, Migut.E01021, Migut.O00522, Migut.D02261, Migut.D02182, Migut.B00049, Migut.N02518, Migut.C01001, Migut.F02139, Migut.E00518, Migut.M01015, Migut.E00715, Migut.H01356, Migut.M01614, Migut.I00552, Migut.E00741, Migut.L00841, Migut.H00701, Migut.M00310,
Migut.O00690, Migut.N00833, Migut.B00590, Migut.F02061, Migut.F01110, Migut.J00954, Migut.E00905, Migut.I00595, Migut.D00809, Migut.A00268, Migut.I00689, Migut.N01395, Migut.L01881, Migut.K01491, Migut.L00970, Migut.A00602, Migut.I00246, Migut.J01550, Migut.N01105, Migut.E00769, Migut.J01019, Migut.N00362, Migut.C00951, Migut.F01808, Migut.D01241,
Migut.M00841, Migut.J00148, Migut.M02038, Migut.F00903, Migut.N02311, Migut.N03364, Migut.K01000, Migut.F01668, Migut.O00094, Migut.M00054, Migut.A01195, Migut.M01620, Migut.L00200, Migut.B00297, Migut.O00732, Migut.A01224, Migut.C00465, Migut.B01377, Migut.J01034, Migut.N01328, Migut.N00551, Migut.H00807, Migut.L00260, Migut.M01777, Migut.K00823,
Migut.L00607, Migut.L01585, Migut.O00519, Migut.D02568, Migut.D00750, Migut.N02252, Migut.D02471, Migut.F00966, Migut.D01657, Migut.N00642, Migut.C00417, Migut.F00269, Migut.M00925, Migut.A01226, Migut.B00595, Migut.A00259, Migut.A00629, Migut.N01146, Migut.N00500, Migut.F01321, Migut.B01623, Migut.B01049, Migut.L01522, Migut.H00690, Migut.D01656,
Migut.M00744, Migut.C00164, Migut.F01503, Migut.J01065, Migut.K00736, Migut.N00002, Migut.C00948, Migut.J00678, Migut.J01141, Migut.F01418, Migut.B01210, Migut.L00746, Migut.B00681, Migut.J00385, Migut.I00605, Migut.E00827, Migut.E00808, Migut.I00088, Migut.O00388, Migut.C00550, Migut.E00964, Migut.L00745, Migut.E00157, Migut.C00378, Migut.M00888,
Migut.G00150, Migut.O00203, Migut.L01151, Migut.H00544, Migut.J00379, Migut.H02153, Migut.O00340, Migut.B01842, Migut.J00990, Migut.A00920, Migut.M00756, Migut.A00677, Migut.B00761, Migut.D01607, Migut.F00843, Migut.J01751, Migut.D02454, Migut.B01336, Migut.C01025, Migut.D00348, Migut.H02070, Migut.F01501, Migut.L00035, Migut.K00783, Migut.I00529,
Migut.L01224, Migut.N00171, Migut.B01264, Migut.O00969, Migut.H02068, Migut.M01688, Migut.H01645, Migut.D02176, Migut.C00514, Migut.H02211, Migut.N00825, Migut.A01166, Migut.N02289, Migut.K01178, Migut.O00641, Migut.K00205, Migut.G00367, Migut.C00524, Migut.G00735, Migut.M00832, Migut.F01316, Migut.H02496, Migut.F01612, Migut.D01747, Migut.E00738,
Migut.L01624, Migut.D02311, Migut.L01927, Migut.N01696, Migut.E01331, Migut.I00454, Migut.F02029, Migut.K01220, Migut.N00737, Migut.M01386, Migut.G00286, Migut.F00506, Migut.A00042, Migut.H00805, Migut.L00974, Migut.M01725, Migut.A00464, Migut.N01917, Migut.C00029, Migut.D00073, Migut.J01556, Migut.O00868, Migut.D01060, Migut.H00403, Migut.J00643,
Migut.K00309, Migut.M01961, Migut.M01244, Migut.N02098, Migut.N02681, Migut.G01272, Migut.D00439, Migut.O00201, Migut.L00381, Migut.G01301, Migut.D02055, Migut.J01072, Migut.M00551, Migut.O00933, Migut.M01740, Migut.L00232, Migut.B01171, Migut.J01554, Migut.B00724, Migut.H00373, Migut.M01588, Migut.C00343, Migut.N02808, Migut.E00397, Migut.N00428,
Migut.J01135, Migut.N02215, Migut.H01745, Migut.E00600, Migut.H02117, Migut.E01506, Migut.M01769, Migut.D00383, Migut.D00754, Migut.M01681, Migut.F01383, Migut.H00115, Migut.M01521, Migut.A01194, Migut.G00161, Migut.A00115, Migut.A00273, Migut.J00879, Migut.O00639, Migut.G00554, Migut.H00336, Migut.A01218, Migut.I00191, Migut.C00693, Migut.K01095,
Migut.K00685, Migut.L01022, Migut.M01966, Migut.D00150, Migut.A00455, Migut.D02207, Migut.K00496, Migut.I00987, Migut.B01312, Migut.N00771, Migut.H02257, Migut.D01369, Migut.O00947, Migut.E01012, Migut.B00449, Migut.N03010, Migut.F01720, Migut.N00377, Migut.D02058

Regulon: Migut.D00420 targets
